Fatty acid beta-oxidation in Cytobacillus firmus

Class: Lipid metabolism. Proteins placed by automatic annotation (unreviewed entries).

Member: 3-hydroxyacyl-CoA dehydrogenase (EC 1.1.1.35). Genes: DFO70_108111 (A0A366JTR7)
  a (3S)-3-hydroxyacyl-CoA + NAD(+) = a 3-oxoacyl-CoA + NADH + H(+) [RHEA:22432]
